# Penicillin and cephalosporin biosynthesis - Thermoclostridium stercorarium subsp. stercorarium DSM 8532
KEGG pathway css00311
Organism: Thermoclostridium stercorarium subsp. stercorarium DSM 8532 (Prokaryotes > Bacteria > Clostridia > Thermoclostridium)
Genes are placed on KEGG's reference pathway by orthology. The organism may not use every step.
Class: Metabolism > Biosynthesis of other secondary metabolites

Reactions
  Cephalosporin C => Deacetylcephalosporin C. Cephalosporin C + H2O <=> Deacetylcephalosporin C + Acetate (R03062, EC 3.1.1.41). Catalysed by cephalosporin-C deacetylase: cah (Cst_c14440).
  Penicillin => Penicilloic acid. Penicillin + H2O <=> Penicilloic acid (R06363, EC 3.5.2.6). Catalysed by beta-lactamase class A: Cst_c05230.
